UMP biosynthesis via salvage pathway in Blastomyces silverae

Class: Pyrimidine metabolism. Proteins placed by automatic annotation (unreviewed entries).

Sub-pathway: UMP from uridine
Step 1 of 1: uridine/cytidine kinase (EC 2.7.1.48). Genes: EMPG_17379 (A0A0H1B800)
  cytidine + ATP = CMP + ADP + H(+) [RHEA:24674]
  uridine + ATP = UMP + ADP + H(+) [RHEA:16825]
